UDP-N-acetyl-alpha-D-glucosamine biosynthesis in Sarcophilus harrisii

Class: Nucleotide-sugar biosynthesis. Proteins placed by automatic annotation (unreviewed entries).

Sub-pathway: N-acetyl-alpha-D-glucosamine 1-phosphate from alpha-D-glucosamine 6-phosphate (route I)
Step 1 of 2: glucosamine-phosphate N-acetyltransferase (EC 2.3.1.4). Genes: GNPNAT1 (G3VSZ0)
  D-glucosamine 6-phosphate + acetyl-CoA = N-acetyl-D-glucosamine 6-phosphate + CoA + H(+) [RHEA:10292]
Step 2 of 2: phosphoacetylglucosamine mutase (EC 5.4.2.3). Genes: PGM3 (G3WU50)
  N-acetyl-alpha-D-glucosamine 1-phosphate = N-acetyl-D-glucosamine 6-phosphate [RHEA:23804]

Sub-pathway: alpha-D-glucosamine 6-phosphate from D-fructose 6-phosphate
Step 1 of 1: glucosamine-6-phosphate deaminase (EC 3.5.99.6). Genes: GNPDA2 (G3VGH7), GNPDA1 (G3WIU8)
  alpha-D-glucosamine 6-phosphate + H2O = beta-D-fructose 6-phosphate + NH4(+) [RHEA:12172]
Step 1 of 1: glutamine--fructose-6-phosphate transaminase (isomerizing) (EC 2.6.1.16). Genes: GFPT1 (G3VIK6), GFPT2 (G3VN14)
  D-fructose 6-phosphate + L-glutamine = D-glucosamine 6-phosphate + L-glutamate [RHEA:13237]
